Thiamine diphosphate biosynthesis in Humidesulfovibrio mexicanus

Class: Cofactor biosynthesis. Proteins placed by automatic annotation (unreviewed entries).

Sub-pathway: 4-methyl-5-(2-phosphoethyl)-thiazole from 5-(2-hydroxyethyl)-4-methylthiazole
Step 1 of 1: hydroxyethylthiazole kinase (EC 2.7.1.50). Genes: thiM (SAMN04488503_3044, A0A239CC31)
  5-(2-hydroxyethyl)-4-methylthiazole + ATP = 4-methyl-5-(2-phosphooxyethyl)-thiazole + ADP + H(+) [RHEA:24212]

Sub-pathway: thiamine phosphate from 4-amino-2-methyl-5-diphosphomethylpyrimidine and 4-methyl-5-(2-phosphoethyl)-thiazole
Step 1 of 1: thiamine phosphate synthase (EC 2.5.1.3). Genes: thiE (SAMN04488503_3043, A0A239CAT8)
  4-methyl-5-(2-phosphooxyethyl)-thiazole + 4-amino-2-methyl-5-(diphosphooxymethyl)pyrimidine + H(+) = thiamine phosphate + diphosphate [RHEA:22328]
  2-(2-carboxy-4-methylthiazol-5-yl)ethyl phosphate + 4-amino-2-methyl-5-(diphosphooxymethyl)pyrimidine + 2 H(+) = thiamine phosphate + CO2 + diphosphate [RHEA:47848]
  2-[(2R,5Z)-2-carboxy-4-methylthiazol-5(2H)-ylidene]ethyl phosphate + 4-amino-2-methyl-5-(diphosphooxymethyl)pyrimidine + 2 H(+) = thiamine phosphate + CO2 + diphosphate [RHEA:47844]

Sub-pathway: thiamine diphosphate from thiamine phosphate
Step 1 of 1: thiamine-phosphate kinase (EC 2.7.4.16). Genes: thiL (SAMN04488503_2628, A0A239BL09)
  thiamine phosphate + ATP = thiamine diphosphate + ADP [RHEA:15913]

Not placed at a step:
Member: sulfide-dependent adenosine diphosphate thiazole synthase (EC 2.4.2.59). Genes: thi4 (SAMN04488503_0551, A0A238Y0A0)
  hydrogen sulfide + glycine + NAD(+) = ADP-5-ethyl-4-methylthiazole-2-carboxylate + nicotinamide + 3 H2O + H(+) [RHEA:55704]
Other members. Genes: SAMN04488503_0342 (A0A238XRU5)
